Aromatic Compound degradation in Leptospirillum ferriphilum ML 04
Subsystem of EMBL GEMs Leptospirillum ferriphilum ML 04, a genome-scale metabolic model of Leptospirillum ferriphilum ML 04. It holds 5 reactions and 1 gene.
The model file names no subsystems; reactions are grouped by the subsystem or pathway that their identifiers have in BiGG, VMH, KEGG or MetaCyc, so a group may be only a fragment of its pathway.

1. Benzoylsuccinyl-CoA thiolase
   CoA + 4 H+ + O-Succinylbenzoyl-CoA ⇌ Succinyl-CoA + Benzoyl-CoA  (cytosol)

2. Benzyl alcohol dehydrogenase, EC 1.1.1.90
   NAD+ + Benzyl alcohol ⇌ H+ + NADH + Benzaldehyde  (cytosol)

3. Benzaldehyde dehydrogenase, EC 1.2.1.29
   H2O + NAD+ + Benzaldehyde → 2 H+ + NADH + Benzoate  (cytosol)
   Genes: WP_014961941.1

4. Benzoate CoA ligase, EC 6.2.1.25
   ATP + CoA + 4 H+ + Benzoate → AMP + Diphosphate + Benzoyl-CoA  (cytosol)

5. VNDH 2, EC 1.2.1.64
   H2O + NAD+ + 4-Hydroxybenzaldehyde → 4-Hydroxybenzoate + 2 H+ + NADH  (cytosol)
   Genes: WP_014961941.1